Organism: Setaria italica
Source: MapMan bin assignment (PLAZA 5.0)

Genes assigned to this bin (1):
- Seita.7G294600

MapMan bin: DNA damage response > DNA-protein crosslink (DPC) repair > tyrosyl-DNA phosphodiesterase (TDP1)
Identifier: 14.10.1
Parent bin: DNA damage response > DNA-protein crosslink (DPC) repair
